Glutathione biosynthesis in Protomyces lactucae-debilis

Class: Sulfur metabolism. Proteins placed by automatic annotation (unreviewed entries).

Sub-pathway: glutathione from L-cysteine and L-glutamate
Step 1 of 2: glutamate--cysteine ligase (EC 6.3.2.2). Genes: BCR37DRAFT_379717 (A0A1Y2FFF2)
  L-cysteine + L-glutamate + ATP = gamma-L-glutamyl-L-cysteine + ADP + phosphate + H(+) [RHEA:13285]
Step 2 of 2: glutathione synthase (EC 6.3.2.3). Genes: BCR37DRAFT_390355 (A0A1Y2FV08)
  gamma-L-glutamyl-L-cysteine + glycine + ATP = glutathione + ADP + phosphate + H(+) [RHEA:13557]

Not placed at a step:
Other members. Genes: BCR37DRAFT_391941 (A0A1Y2FK49)
